Organism: Mesorhizobium sanjuanii. Proteins placed by automatic annotation (unreviewed entries).

Sub-pathway: carbamoyl phosphate from L-arginine
Step 1 of 2: arginine deiminase (EC 3.5.3.6). Genes: arcA (CN311_00200, A0A2A6FMZ4)
  L-arginine + H2O = L-citrulline + NH4(+) [RHEA:19597]

Pathway: L-arginine degradation via ADI pathway (amino-acid degradation) in Mesorhizobium sanjuanii.
